Organism: Nonomuraea phyllanthi. Proteins placed by automatic annotation (unreviewed entries).

Sub-pathway: ppGpp from GTP
Step 1 of 2: GTP diphosphokinase (EC 2.7.6.5). Genes: FH608_023395 (A0A5C4WEJ2)
  GTP + ATP = guanosine 3'-diphosphate 5'-triphosphate + AMP [RHEA:22088]

Pathway: ppGpp biosynthesis (purine metabolism) in Nonomuraea phyllanthi.
